Riboflavin biosynthesis in Thermus oshimai JL-2

Class: Cofactor biosynthesis. Proteins placed by automatic annotation (unreviewed entries).

Sub-pathway: 2-hydroxy-3-oxobutyl phosphate from D-ribulose 5-phosphate
Step 1 of 1: 3,4-dihydroxy-2-butanone-4-phosphate synthase (EC 4.1.99.12); GTP cyclohydrolase II (EC 3.5.4.25). Genes: ribBA (Theos_1164, K7RIJ1)
  D-ribulose 5-phosphate = (2S)-2-hydroxy-3-oxobutyl phosphate + formate + H(+) [RHEA:18457]
  GTP + 4 H2O = 2,5-diamino-6-hydroxy-4-(5-phosphoribosylamino)-pyrimidine + formate + 2 phosphate + 3 H(+) [RHEA:23704]

Sub-pathway: 5-amino-6-(D-ribitylamino)uracil from GTP
Step 2 of 4: diaminohydroxyphosphoribosylaminopyrimidine deaminase (EC 3.5.4.26); 5-amino-6-(5-phosphoribosylamino)uracil reductase (EC 1.1.1.193). Genes: Theos_1167 (K7R5I9)
  2,5-diamino-6-hydroxy-4-(5-phosphoribosylamino)-pyrimidine + H2O + H(+) = 5-amino-6-(5-phospho-D-ribosylamino)uracil + NH4(+) [RHEA:21868]
  5-amino-6-(5-phospho-D-ribitylamino)uracil + NADP(+) = 5-amino-6-(5-phospho-D-ribosylamino)uracil + NADPH + H(+) [RHEA:17845]

Sub-pathway: riboflavin from 2-hydroxy-3-oxobutyl phosphate and 5-amino-6-(D-ribitylamino)uracil
Step 1 of 2: 6,7-dimethyl-8-ribityllumazine synthase (EC 2.5.1.78). Genes: ribH (Theos_1966, K7R0Y7)
  (2S)-2-hydroxy-3-oxobutyl phosphate + 5-amino-6-(D-ribitylamino)uracil = 6,7-dimethyl-8-(1-D-ribityl)lumazine + phosphate + 2 H2O + H(+) [RHEA:26152]
